syringetin biosynthesis

Organism: Cucumis melo
Source: MuskmelonCyc enzyme list, placed on PMN pathways by enzyme name (computationally predicted pathway/genome database)

Identifier: PWY-5391
Pathway class: Flavonol Biosynthesis
Linked pathways: (+)-dihydrokaempferol -> flavonol biosynthesis
Evidence in the reference record: computational

Summary (from the reference record of this pathway):
General background: The 3',5'-methylated flavonol syringetin and its precursor myricetin has been found throughout the plant kingdom (e.g. [PMID 1367884] [PMID 10856635] [PMID 14690384] [PMID 15806302] but as for many other flavonoids the glycosylated derivatives occur more frequently than their aglycons. The occurrence of laricitrin, the 3'-monomethylated derivative of myricetin and direct precursor for syringetin has been verified during metabolic profiling in plants [PMID 17002441]. That demonstrates the existence of that compound (and its glucosides) on its own, indicating that laricitrin is not merely a transient intermediate of the pathway as assumed earlier. The pharmaceutical importance for human health has been demonstrated for many flavonols (for example pinobanksin biosynthesis, kaempferol glycoside biosynthesis (Arabidopsis), rutin biosynthesis). Similar reports exist with regard to myricetin and its methylated derivatives. The therapeutic potential of these compounds are considerable, as antioxidants as well as their use as anti-inflammatory, antiartherosclerotic and antithrombotic agents that have been revealed in related animal research (reviewed by [PMID 9251891]). Moreover, myricetin was found to reduce the danger of skin cancer, indicating its usefulness as an anticarcinogen [PMID 3128399]. About the pathway: The enzymatic step(s) representing the entry towards the biosynthetic route of syringetin are catalyzed by enzymes that form the intermediate dihydromyricetin. That is the first flavonol bearing three hydroxyl groups on the flavonoid B-ring. Dihydromyricetin is the branch point flavonol that is central to both the formation of syringetin and the biosynthesis of corresponding anthocyanins such as delphinidin (see anthocyanin biosynthesis (delphinidin 3-O-glucoside)) and derivatives thereof (e.g. petunidin, hirsutin, ternatin). The enzymes catalyzing the formation of dihydromyrecetin are cytochrome P450 dependent monooxygenases that either introduce two hydroxyl groups to dihydrokaempferol (flavonoid 3',5'-hydroxylases)(e.g. [PMID 10476065]) or form that compound using the successive interconnection of flavonoid 3'-hydroxylase (e.g. [PMID 10504566]) and flavonoid 3',5'-hydroxylase (e.g. [PMID 10567704]) via dihydroquercetin. The 2-oxoglutarate dependent flavonol synthase catalyzing the formation of flavonols from dihydroflavonols (EC 1.14.11.23) have been found in several plants [PMID 16556978] [PMID 12620339] [PMID 12782296] however the specific conversion of dihyromyricetin to myricetin remains to be corroborated. The final step in the pathway, the 3'- and 5'-O-methylation forming laricitrin and syringetin, respectively is carried out by a unique O-methyltransferase (CrOMT2) that catalyzes two consecutive methylation steps on the same substrate. It was demonstrated that dihydromyricetin was also a suitable substrate for this enzyme. The methylation pattern corresponds to the glycosides and anthocyanins found in Catharanthus roseus which supports the involvement of CrOMT2 in their biosynthesis [PMID 12482447].

Reactions in order:
1. (+)-dihydrokaempferol + NADPH + dioxygen => (+)-taxifolin + NADP+ + H2O (EC 1.14.13.21; RXN-525)
   enzyme: flavonoid 3'-monooxygenase, encoded by MELO3C011869.2, MELO3C018335.2, MELO3C017219.2, MELO3C011413.2, MELO3C022246.2, MELO3C022665.2, MELO3C025797.2, MELO3C025798.2, MELO3C031107.2, MELO3C002043.2
2. (+)-taxifolin + dioxygen + NADPH + H+ => (+)-dihydromyricetin + NADP+ + H2O (EC 1.14.13; RXN-13718)
   no enzyme is linked to this step in the database
3. (+)-dihydromyricetin + 2-oxoglutarate + dioxygen => myricetin + succinate + CO2 + H2O (EC 1.14.20.6; RXN-8450)
   no enzyme is linked to this step in the database
4. S-adenosyl-L-methionine + myricetin => H+ + laricitrin + S-adenosyl-L-homocysteine (EC 2.1.1.267; RXN-8451)
   no enzyme is linked to this step in the database
5. S-adenosyl-L-methionine + laricitrin => syringetin + S-adenosyl-L-homocysteine + H+ (EC 2.1.1.267; RXN-8452)
   no enzyme is linked to this step in the database

Genes (10): MELO3C011869.2, MELO3C018335.2, MELO3C017219.2, MELO3C011413.2, MELO3C022246.2, MELO3C022665.2, MELO3C025797.2, MELO3C025798.2, MELO3C031107.2, MELO3C002043.2
